Organism: Camellia sinensis
Source: TeaCyc enzyme list, placed on PMN pathways by enzyme name (computationally predicted pathway/genome database)

Steps:
1. S-adenosyl-L-methionine + (indol-3-yl)acetate => methyl (indol-3-yl)acetate + S-adenosyl-L-homocysteine (EC 2.1.1.278)
   enzyme: indole-3-acetate carboxyl methyltransferase, encoded by CSS0021333, CSS0028053, CSS0036542, CSS0017176
   follows step 2
2. methyl (indol-3-yl)acetate + H2O => H+ + (indol-3-yl)acetate + methanol (EC 3.1.1.1)
   no enzyme is linked to this step in the database

Genes (4): CSS0021333, CSS0028053, CSS0036542, CSS0017176

Pathway name: methyl indole-3-acetate interconversion

Identifier: PWY-6303
Synonyms: MeIAA interconversion; Methyl IAA biosynthesis
Pathway class: Auxin Biosynthesis; Metabolite Interconversion
Linked pathways: (indol-3-yl)acetate -> indole-3-acetate biosynthesis II
Evidence in the reference record: experimental
References: PMID 16169896, 18467465

Summary (from the reference record of this pathway):
Indole-3-acetic acid (IAA) is an abundant form of the potent phytohormone auxin. It affects many aspects of plant growth and development and also participates in responses to biotic and abiotic stimuli [PMID 15749753, 18541211]. IAA can be conjugated to a number of small molecules, including sugars and amino acids and it can be modified with additional functional groups, including a methyl group. All of these additions, including methylation, can affect the biological activity and biochemical properties of this important hormone [PMID 15749753]. The biological relevance of methyl IAA (MeIAA) is still under investigation. The addition of a methyl group to IAA converts it from an acid to a nonpolar compound and should enable it to cross membranes more easily. [PMID 18467465]. Some experiments suggest that MeIAA is an inactive form of IAA [PMID 18467465]. On the other hand, several studies have shown that the exogenous application of MeIAA can cause auxin-like phenotypic changes in plants, and, in some cases, the phenotypes are even stronger than when IAA is applied directly [PMID 16169896, 17926040]. Therefore, if MeIAA is inactive, this suggests that plants must have adequate levels of MeIAA methylesterase activity to convert exogenously applied MeIAA to IAA. Endogenous MeIAA, like methyl salicylate [PMID 17916738], may be a transport form of the hormone that is moved from its site of production to a site of auxin activity and then transformed into active IAA by methylesterases [PMID 18467465]. MeIAA is difficult to detect in plants [PMID 16169896, 18467465], and this compound only accumulates at very low levels in Arabidopsis [PMID 18367217] however it has been observed in a number of plant species (catalogued in KNApSAcK). In addition, the phenotypic effects caused by changes the levels of IAMT or MES activity in plants argue that this pathway is important for normal plant growth and development [PMID 16169896, 18467465]. Additional work will be needed to clarify the biological role of MeIAA and to identify the taxonomic distribution of this pathway that can reversibly methylate an important regulator of plant growth, development, and environmental response. Please note: Neither MeIAA nor MeIAA methylesterase activity have been experimentally verified in Populus trichocarpa or Picea glauca even though both have active IAA methyltransferases [PMID 17499822, 19369216]. However, it seems likely that the back reaction occurs. Notably, Populus trichocarpa and other Picea species do have predicted proteins with high similarity to the MeIAA methylesterase from Arabidopsis.
